Protein pupylation in Brevibacterium jeotgali

Class: Protein modification. Proteins placed by automatic annotation (unreviewed entries).

Other members. Genes: pafA (BJEO58_00430, A0A2H1L2A4)
